L-serine biosynthesis in Acinetobacter silvestris

Class: Amino-acid biosynthesis. Proteins placed by automatic annotation (unreviewed entries).

Sub-pathway: L-serine from 3-phospho-D-glycerate
Step 1 of 3: phosphoglycerate dehydrogenase (EC 1.1.1.95); 2-oxoglutarate reductase (EC 1.1.1.399). Genes: B9T28_00335 (A0A1Y3CIY4)
  (2R)-3-phosphoglycerate + NAD(+) = 3-phosphooxypyruvate + NADH + H(+) [RHEA:12641]
  (R)-2-hydroxyglutarate + NAD(+) = 2-oxoglutarate + NADH + H(+) [RHEA:49612]
Step 2 of 3: phosphoserine transaminase (EC 2.6.1.52). Genes: serC (B9T28_07965, A0A1Y3CE77)
  O-phospho-L-serine + 2-oxoglutarate = 3-phosphooxypyruvate + L-glutamate [RHEA:14329]
  4-(phosphooxy)-L-threonine + 2-oxoglutarate = (R)-3-hydroxy-2-oxo-4-phosphooxybutanoate + L-glutamate [RHEA:16573]
Step 3 of 3: phosphoserine phosphatase (EC 3.1.3.3). Genes: B9T28_12170 (A0A1Y3CD45)
  O-phospho-L-serine + H2O = L-serine + phosphate [RHEA:21208]
  O-phospho-D-serine + H2O = D-serine + phosphate [RHEA:24873]
